Lelliottia_amnigena_S20_bc20_testmultiplegenomes (TheMEMOLab/SalmonMicrobialGenomeAtlas_SMGA): Fructose and mannose metabolism
Organism: Lelliottia amnigena
13 reactions and 29 genes.

1. D-Fructose 1-Phosphate D-Glyceraldehyde-3-Phosphate-Lyase, EC 4.1.2.13
   D-Fructose 1-phosphate ⇌ Dihydroxyacetone phosphate + D-Glyceraldehyde  (cytosol)
   Genes: Lelliottia_amnigena_S20_bc20__testmultiplegenomes.RAST.CDS.2869

2. Rhamnulose-1-phosphate aldolase, EC 4.1.2.19
   L-Rhamnulose 1-phosphate ⇌ Dihydroxyacetone phosphate + (S)-lactaldehyde  (cytosol)
   Genes: Lelliottia_amnigena_S20_bc20__testmultiplegenomes.RAST.CDS.4155

3. mannitol-1-phosphate 5-dehydrogenase, EC 1.1.1.17
   D-Mannitol 1-phosphate + Nicotinamide adenine dinucleotide ⇌ D-Fructose 6-phosphate + proton + Nicotinamide adenine dinucleotide - reduced  (cytosol)
   Genes: Lelliottia_amnigena_S20_bc20__testmultiplegenomes.RAST.CDS.4564

4. Mannose-6-Phosphate Isomerase, EC 5.3.1.8
   D-Mannose 6-phosphate ⇌ D-Fructose 6-phosphate  (cytosol)
   Genes: Lelliottia_amnigena_S20_bc20__testmultiplegenomes.RAST.CDS.6729 or Lelliottia_amnigena_S20_bc20__testmultiplegenomes.RAST.CDS.6728 or Lelliottia_amnigena_S20_bc20__testmultiplegenomes.RAST.CDS.6727

5. Mannose-1-Phosphate Guanylyltransferase (GDP), EC 2.7.7.22
   GDP + proton + D-Mannose 1-phosphate → GDP-alpha-D-mannose(2-) + hydrogenphosphate  (cytosol)
   Genes: Lelliottia_amnigena_S20_bc20__testmultiplegenomes.RAST.CDS.1522 or Lelliottia_amnigena_S20_bc20__testmultiplegenomes.RAST.CDS.1520 or Lelliottia_amnigena_S20_bc20__testmultiplegenomes.RAST.CDS.1519 or Lelliottia_amnigena_S20_bc20__testmultiplegenomes.RAST.CDS.1521

6. GDP-D-Mannose Dehydratase, EC 4.2.1.47
   GDP-alpha-D-mannose(2-) → GDP-4-dehydro-6-deoxy-alpha-D-mannose(2-) + Water  (cytosol)
   Genes: Lelliottia_amnigena_S20_bc20__testmultiplegenomes.RAST.CDS.1512 or Lelliottia_amnigena_S20_bc20__testmultiplegenomes.RAST.CDS.1513 or Lelliottia_amnigena_S20_bc20__testmultiplegenomes.RAST.CDS.1511

7. GDP-L-Fucose Synthase, EC 1.1.1.271
   GDP-4-dehydro-6-deoxy-alpha-D-mannose(2-) + proton + Nicotinamide adenine dinucleotide phosphate - reduced → GDP-L-fucose(2-) + Nicotinamide adenine dinucleotide phosphate  (cytosol)
   Genes: Lelliottia_amnigena_S20_bc20__testmultiplegenomes.RAST.CDS.1514

8. Alpha-galactosidase (EC 3.2.1.22)
   Water + mannotriose (beta-1,4) ⇌ D-Galactose + Melibiose  (cytosol)
   Genes: Lelliottia_amnigena_S20_bc20__testmultiplegenomes.RAST.CDS.4167

9. Phosphomannomutase, EC 5.4.2.8
   D-Mannose 1-phosphate ⇌ D-Mannose 6-phosphate  (cytosol)
   Genes: Lelliottia_amnigena_S20_bc20__testmultiplegenomes.RAST.CDS.1523 or Lelliottia_amnigena_S20_bc20__testmultiplegenomes.RAST.CDS.1526 or Lelliottia_amnigena_S20_bc20__testmultiplegenomes.RAST.CDS.1524 or Lelliottia_amnigena_S20_bc20__testmultiplegenomes.RAST.CDS.1525

10. L-rhamnose isomerase, EC 5.3.1.14
   L-Rhamnose ⇌ L-Rhamnulose  (cytosol)
   Genes: Lelliottia_amnigena_S20_bc20__testmultiplegenomes.RAST.CDS.4154

11. rhamnulokinase, EC 2.7.1.5
   ATP + L-Rhamnulose → ADP + proton + L-Rhamnulose 1-phosphate  (cytosol)
   Genes: Lelliottia_amnigena_S20_bc20__testmultiplegenomes.RAST.CDS.4153

12. xylose isomerase, EC 5.3.1.5
   D-glucose ⇌ D-Fructose  (cytosol)
   Genes: Lelliottia_amnigena_S20_bc20__testmultiplegenomes.RAST.CDS.4610 or Lelliottia_amnigena_S20_bc20__testmultiplegenomes.RAST.CDS.4608 or Lelliottia_amnigena_S20_bc20__testmultiplegenomes.RAST.CDS.4609

13. Hexokinase (D-Fructose:ATP), EC 2.7.1.1, 2.7.1.4
   ATP + D-Fructose → ADP + D-Fructose 6-phosphate + proton  (cytosol)
   Genes: Lelliottia_amnigena_S20_bc20__testmultiplegenomes.RAST.CDS.6119 or Lelliottia_amnigena_S20_bc20__testmultiplegenomes.RAST.CDS.6118 or Lelliottia_amnigena_S20_bc20__testmultiplegenomes.RAST.CDS.5987 or Lelliottia_amnigena_S20_bc20__testmultiplegenomes.RAST.CDS.5989 or Lelliottia_amnigena_S20_bc20__testmultiplegenomes.RAST.CDS.5990